Organism: Aliidiomarina iranensis. Proteins placed by automatic annotation (unreviewed entries).

Member: cytochrome-c oxidase (EC 7.1.1.9). Genes: ccoN (CWE08_04165, A0A432W070), ctaD (CWE08_01660, A0A432W2C4)
  4 Fe(II)-[cytochrome c] + O2 + 8 H(+)(in) = 4 Fe(III)-[cytochrome c] + 2 H2O + 4 H(+)(out) [RHEA:11436]
Other members. Genes: ccoP (CWE08_04150, A0A432W037)

Pathway: oxidative phosphorylation (energy metabolism) in Aliidiomarina iranensis.
